2-oxoglutarate decarboxylation to succinyl-CoA in Dictyota dichotoma
Subsystem of 16bestgem Dictyota dichotoma MALE, a genome-scale metabolic model of Dictyota dichotoma. It holds 3 reactions and 8 genes.

1. 2-ketoglutarate dehydrogenase (2OXOGLUTDECARB-RXN)
   2-oxoglutarate + a [2-oxoglutarate dehydrogenase E2 protein] N6-lipoyl-L-lysine + H+ -> a [2-oxoglutarate dehydrogenase E2 protein] N6-S-succinyldihydrolipoyl-L-lysine + CO2  (cytosol)
   Genes: (D_dichotoma_M_contig1859_5548_1) or (D_dichotoma_M_contig1621_4349_1) or (D_dichotoma_M_contig3265_11227_1) or (D_dichotoma_M_contig2291_7724_1)

2. dihydrolipoamide S-succinyltransferase (RXN0-1147)
   CoA + a [2-oxoglutarate dehydrogenase E2 protein] N6-S-succinyldihydrolipoyl-L-lysine -> succinyl-CoA + a [2-oxoglutarate dehydrogenase E2 protein] N6-dihydrolipoyl-L-lysine  (cytosol)
   Genes: (D_dichotoma_M_contig2291_7724_1) or (D_dichotoma_M_contig103_335_1)

3. RXN-7716
   a [2-oxoglutarate dehydrogenase E2 protein] N6-dihydrolipoyl-L-lysine + NAD+ -> a [2-oxoglutarate dehydrogenase E2 protein] N6-lipoyl-L-lysine + NADH + H+  (cytosol)
   Genes: (D_dichotoma_M_contig1621_4349_1) or (D_dichotoma_M_contig251_8620_1) or (D_dichotoma_M_contig136_2695_1) or (D_dichotoma_M_contig111_951_1)

Genes: D_dichotoma_M_contig1859_5548_1, D_dichotoma_M_contig1621_4349_1, D_dichotoma_M_contig3265_11227_1, D_dichotoma_M_contig2291_7724_1, D_dichotoma_M_contig251_8620_1, D_dichotoma_M_contig136_2695_1, D_dichotoma_M_contig111_951_1, D_dichotoma_M_contig103_335_1